Pathway: Lipoic acid metabolism - Drosophila grimshawi
KEGG pathway dgr00785
Organism: Drosophila grimshawi (Eukaryotes > Animals > Insects > Diptera)
Projected from a reference pathway through KEGG orthologs, so not all of it need apply to this organism.
Class: Metabolism > Metabolism of cofactors and vitamins

[Pyruvate oxidation, pyruvate => acetyl-CoA (module M00307, complete in this genome)]
1) Pyruvate + Thiamin diphosphate => 2-(alpha-Hydroxyethyl)thiamine diphosphate. Pyruvate + Thiamin diphosphate <=> 2-(alpha-Hydroxyethyl)thiamine diphosphate + CO2 (R00014, EC 1.2.4.1). Catalysed by pyruvate dehydrogenase E1 component subunit alpha: 6561097, Pdha (6564638); pyruvate dehydrogenase E1 component subunit beta: Pdhb (6567379).
2) 2-(alpha-Hydroxyethyl)thiamine diphosphate + Enzyme N6-(lipoyl)lysine <=> [Dihydrolipoyllysine-residue acetyltransferase] S-acetyldihydrolipoyllysine + Thiamin diphosphate (R03270, EC 1.2.4.1). Catalysed by pyruvate dehydrogenase E1 component subunit alpha: 6561097, Pdha; pyruvate dehydrogenase E1 component subunit beta: Pdhb.
3) [Dihydrolipoyllysine-residue acetyltransferase] S-acetyldihydrolipoyllysine => Acetyl-CoA + Enzyme N6-(dihydrolipoyl)lysine. Acetyl-CoA + Enzyme N6-(dihydrolipoyl)lysine <=> CoA + [Dihydrolipoyllysine-residue acetyltransferase] S-acetyldihydrolipoyllysine (R02569, EC 2.3.1.12). Catalysed by pyruvate dehydrogenase E2 component (dihydrolipoyllysine-residue acetyltransferase): muc (6567194).
* Alternative to steps 1-3: Pyruvate => Acetyl-CoA. Pyruvate + CoA + NAD+ <=> Acetyl-CoA + CO2 + NADH + H+ (R00209, EC 1.2.1.104). Catalysed by pyruvate dehydrogenase E1 component subunit alpha: 6561097, Pdha; pyruvate dehydrogenase E1 component subunit beta: Pdhb; dihydrolipoyl dehydrogenase: 6558017; pyruvate dehydrogenase E2 component (dihydrolipoyllysine-residue acetyltransferase): muc.
4) Enzyme N6-(dihydrolipoyl)lysine <=> Enzyme N6-(lipoyl)lysine. Enzyme N6-(dihydrolipoyl)lysine + NAD+ <=> Enzyme N6-(lipoyl)lysine + NADH + H+ (R07618, EC 1.8.1.4). Catalysed by dihydrolipoyl dehydrogenase: 6558017.

[Glycine cleavage system (module M00621, complete in this genome)]
1) Glycine + Lipoylprotein <=> [Protein]-S8-aminomethyldihydrolipoyllysine + CO2 (R03425, EC 1.4.4.2). Catalysed by glycine cleavage system P protein (glycine dehydrogenase): 6563938.
2) [Protein]-S8-aminomethyldihydrolipoyllysine + Tetrahydrofolate <=> Dihydrolipoylprotein + 5,10-Methylenetetrahydrofolate + Ammonia (R04125, EC 2.1.2.10). Catalysed by glycine cleavage system T protein (aminomethyltransferase): 6561598.
3) Dihydrolipoylprotein <=> Lipoylprotein. Dihydrolipoylprotein + NAD+ <=> Lipoylprotein + NADH + H+ (R03815, EC 1.8.1.4). Catalysed by dihydrolipoyl dehydrogenase: 6558017.
4) From the substrate of step 2: Glycine + Tetrahydrofolate => Ammonia + 5,10-Methylenetetrahydrofolate. Glycine + Tetrahydrofolate + NAD+ <=> 5,10-Methylenetetrahydrofolate + Ammonia + CO2 + NADH + H+ (R01221, EC 1.4.1.27). Catalysed by glycine cleavage system P protein (glycine dehydrogenase): 6563938; dihydrolipoyl dehydrogenase: 6558017; glycine cleavage system T protein (aminomethyltransferase): 6561598; glycine cleavage system H protein: ppl (6556502).

[Lipoic acid biosynthesis, animals and bacteria, octanoyl-ACP => dihydrolipoyl-H => dihydrolipoyl-E2 (module M00883, complete in this genome)]
1) Octanoyl-[acp] => [Glycine cleavage system H]-N6-octanoyl-L-lysine. Octanoyl-[acp] + Glycine cleavage system H <=> [Glycine cleavage system H]-N6-octanoyl-L-lysine + Acyl-carrier protein (R12428, EC 2.3.1.181). Catalysed by lipoyl(octanoyl) transferase 2: Lipt2 (6571150).
2) [Glycine cleavage system H]-N6-octanoyl-L-lysine => Dihydrolipoylprotein. [Glycine cleavage system H]-N6-octanoyl-L-lysine + [Fe-S] cluster scaffold protein carrying a [4Fe-4S]2+ cluster + 2 S-Adenosyl-L-methionine + 2 Reduced [2Fe-2S] ferredoxin + 8 H+ <=> Dihydrolipoylprotein + [Fe-S] cluster scaffold protein + 2 Hydrogen sulfide + 4 Fe2+ + 2 L-Methionine + 2 5'-Deoxyadenosine + 2 Oxidized [2Fe-2S] ferredoxin (R12424, EC 2.8.1.8). Catalysed by lipoyl synthase: Las (6556978).
3) Dihydrolipoylprotein => Enzyme N6-(dihydrolipoyl)lysine. Dihydrolipoylprotein + Lipoyl-carrier protein E2 <=> Glycine cleavage system H + Enzyme N6-(dihydrolipoyl)lysine (R12432, EC 2.3.1.204). Catalysed by lipoyltransferase 1: Lipt1 (6568802).

[Lipoic acid biosynthesis, plants and bacteria, octanoyl-ACP => dihydrolipoyl-E2/H (module M00881, partly present)]
1) Octanoyl-[acp] => [Lipoyl-carrier protein E2]-N6-octanoyl-L-lysine. Octanoyl-[acp] + Lipoyl-carrier protein E2 <=> [Lipoyl-carrier protein E2]-N6-octanoyl-L-lysine + Acyl-carrier protein (R12427, EC 2.3.1.181). Catalysed by lipoyltransferase 1: Lipt1.
2) [Lipoyl-carrier protein E2]-N6-octanoyl-L-lysine => Enzyme N6-(dihydrolipoyl)lysine. [Lipoyl-carrier protein E2]-N6-octanoyl-L-lysine + [Fe-S] cluster scaffold protein carrying a [4Fe-4S]2+ cluster + 2 S-Adenosyl-L-methionine + 2 Reduced [2Fe-2S] ferredoxin + 8 H+ <=> Enzyme N6-(dihydrolipoyl)lysine + [Fe-S] cluster scaffold protein + 2 Hydrogen sulfide + 4 Fe2+ + 2 L-Methionine + 2 5'-Deoxyadenosine + 2 Oxidized [2Fe-2S] ferredoxin (R12423, EC 2.8.1.8). Catalysed by lipoyl synthase: Las.
3) From the substrate of step 1: Octanoyl-[acp] => [Glycine cleavage system H]-N6-octanoyl-L-lysine. Reaction R12428 (Lipt2), as in step 1 of module M00883.
4) [Glycine cleavage system H]-N6-octanoyl-L-lysine => Dihydrolipoylprotein. Reaction R12424 (Las), as in step 2 of module M00883.

[Further reactions]
* Links Enzyme N6-(dihydrolipoyl)lysine + 2-Methylpropanoyl-CoA and [Dihydrolipoyllysine-residue (2-methylpropanoyl)transferase] S-(2-methylpropanoyl)dihydrolipoyllysine. 2-Methylpropanoyl-CoA + Enzyme N6-(dihydrolipoyl)lysine <=> CoA + [Dihydrolipoyllysine-residue (2-methylpropanoyl)transferase] S-(2-methylpropanoyl)dihydrolipoyllysine (R02662, EC 2.3.1.168). Catalysed by 2-oxoisovalerate dehydrogenase E2 component (dihydrolipoyl transacylase): Dbct (6565606).
* Links Enzyme N6-(dihydrolipoyl)lysine + (S)-2-Methylbutanoyl-CoA and [Dihydrolipoyllysine-residue (2-methylpropanoyl)transferase] S-(2-methylbutanoyl)dihydrolipoyllysine. (S)-2-Methylbutanoyl-CoA + Enzyme N6-(dihydrolipoyl)lysine <=> CoA + [Dihydrolipoyllysine-residue (2-methylpropanoyl)transferase] S-(2-methylbutanoyl)dihydrolipoyllysine (R03174, EC 2.3.1.168). Catalysed by 2-oxoisovalerate dehydrogenase E2 component (dihydrolipoyl transacylase): Dbct.
* Links Enzyme N6-(dihydrolipoyl)lysine + 3-Methylbutanoyl-CoA and [Dihydrolipoyllysine-residue (2-methylpropanoyl)transferase] S-(3-methylbutanoyl)dihydrolipoyllysine. 3-Methylbutanoyl-CoA + Enzyme N6-(dihydrolipoyl)lysine <=> CoA + [Dihydrolipoyllysine-residue (2-methylpropanoyl)transferase] S-(3-methylbutanoyl)dihydrolipoyllysine (R04097, EC 2.3.1.168). Catalysed by 2-oxoisovalerate dehydrogenase E2 component (dihydrolipoyl transacylase): Dbct.
* 2-Oxoglutarate + Thiamin diphosphate => 3-Carboxy-1-hydroxypropyl-ThPP. 2-Oxoglutarate + Thiamin diphosphate <=> 3-Carboxy-1-hydroxypropyl-ThPP + CO2 (R00621, EC 1.2.4.2). Catalysed by 2-oxoglutarate dehydrogenase E1 component: Nc73EF (6556532), 6558628.
* 3-Carboxy-1-hydroxypropyl-ThPP + Enzyme N6-(lipoyl)lysine <=> [Dihydrolipoyllysine-residue succinyltransferase] S-succinyldihydrolipoyllysine + Thiamin diphosphate (R03316, EC 1.2.4.2). Catalysed by 2-oxoglutarate dehydrogenase E1 component: Nc73EF, 6558628.
* Links Thiamin diphosphate + 3-Methyl-2-oxobutanoic acid and 2-Methyl-1-hydroxypropyl-ThPP. 3-Methyl-2-oxobutanoic acid + Thiamin diphosphate <=> 2-Methyl-1-hydroxypropyl-ThPP + CO2 (R07599, EC 1.2.4.4). Catalysed by 2-oxoisovalerate dehydrogenase E1 component subunit alpha: BckdhA (6563019); 2-oxoisovalerate dehydrogenase E1 component subunit beta: BckdhB (6566428).
* Links 2-Methyl-1-hydroxypropyl-ThPP + Enzyme N6-(lipoyl)lysine and Thiamin diphosphate + [Dihydrolipoyllysine-residue (2-methylpropanoyl)transferase] S-(2-methylpropanoyl)dihydrolipoyllysine. 2-Methyl-1-hydroxypropyl-ThPP + Enzyme N6-(lipoyl)lysine <=> [Dihydrolipoyllysine-residue (2-methylpropanoyl)transferase] S-(2-methylpropanoyl)dihydrolipoyllysine + Thiamin diphosphate (R07600, EC 1.2.4.4). Catalysed by 2-oxoisovalerate dehydrogenase E1 component subunit alpha: BckdhA; 2-oxoisovalerate dehydrogenase E1 component subunit beta: BckdhB.
* Links Thiamin diphosphate + 4-Methyl-2-oxopentanoate and 3-Methyl-1-hydroxybutyl-ThPP. 4-Methyl-2-oxopentanoate + Thiamin diphosphate <=> 3-Methyl-1-hydroxybutyl-ThPP + CO2 (R07601, EC 1.2.4.4). Catalysed by 2-oxoisovalerate dehydrogenase E1 component subunit alpha: BckdhA; 2-oxoisovalerate dehydrogenase E1 component subunit beta: BckdhB.
* Links 3-Methyl-1-hydroxybutyl-ThPP + Enzyme N6-(lipoyl)lysine and Thiamin diphosphate + [Dihydrolipoyllysine-residue (2-methylpropanoyl)transferase] S-(3-methylbutanoyl)dihydrolipoyllysine. 3-Methyl-1-hydroxybutyl-ThPP + Enzyme N6-(lipoyl)lysine <=> [Dihydrolipoyllysine-residue (2-methylpropanoyl)transferase] S-(3-methylbutanoyl)dihydrolipoyllysine + Thiamin diphosphate (R07602, EC 1.2.4.4). Catalysed by 2-oxoisovalerate dehydrogenase E1 component subunit alpha: BckdhA; 2-oxoisovalerate dehydrogenase E1 component subunit beta: BckdhB.
* Links Thiamin diphosphate + (S)-3-Methyl-2-oxopentanoic acid and 2-Methyl-1-hydroxybutyl-ThPP. (S)-3-Methyl-2-oxopentanoic acid + Thiamin diphosphate <=> 2-Methyl-1-hydroxybutyl-ThPP + CO2 (R07603, EC 1.2.4.4). Catalysed by 2-oxoisovalerate dehydrogenase E1 component subunit alpha: BckdhA; 2-oxoisovalerate dehydrogenase E1 component subunit beta: BckdhB.
* Links 2-Methyl-1-hydroxybutyl-ThPP + Enzyme N6-(lipoyl)lysine and Thiamin diphosphate + [Dihydrolipoyllysine-residue (2-methylpropanoyl)transferase] S-(2-methylbutanoyl)dihydrolipoyllysine. 2-Methyl-1-hydroxybutyl-ThPP + Enzyme N6-(lipoyl)lysine <=> [Dihydrolipoyllysine-residue (2-methylpropanoyl)transferase] S-(2-methylbutanoyl)dihydrolipoyllysine + Thiamin diphosphate (R07604, EC 1.2.4.4). Catalysed by 2-oxoisovalerate dehydrogenase E1 component subunit alpha: BckdhA; 2-oxoisovalerate dehydrogenase E1 component subunit beta: BckdhB.
* Thiamin diphosphate + 2-Oxoadipate => 4-Carboxy-1-hydroxybutyryl-ThPP. 2-Oxoadipate + Thiamin diphosphate <=> 4-Carboxy-1-hydroxybutyryl-ThPP + CO2 (R13166, EC 1.2.4.-). Catalysed by 2-oxoadipate dehydrogenase E1 component: 6569607.
* 4-Carboxy-1-hydroxybutyryl-ThPP + Enzyme N6-(lipoyl)lysine <=> [Dihydrolipoyllysine-residue succinyltransferase] S-glutaryldihydrolipoyllysine + Thiamin diphosphate (R13167, EC 1.2.4.-). Catalysed by 2-oxoadipate dehydrogenase E1 component: 6569607.
* [Dihydrolipoyllysine-residue succinyltransferase] S-glutaryldihydrolipoyllysine => Enzyme N6-(dihydrolipoyl)lysine + Glutaryl-CoA. Glutaryl-CoA + Enzyme N6-(dihydrolipoyl)lysine <=> CoA + [Dihydrolipoyllysine-residue succinyltransferase] S-glutaryldihydrolipoyllysine (R02571, EC 2.3.1.61). Catalysed by 2-oxoglutarate dehydrogenase E2 component (dihydrolipoamide succinyltransferase): 6563518, 6563732.
* [Dihydrolipoyllysine-residue succinyltransferase] S-succinyldihydrolipoyllysine => Succinyl-CoA + Enzyme N6-(dihydrolipoyl)lysine. Succinyl-CoA + Enzyme N6-(dihydrolipoyl)lysine <=> CoA + [Dihydrolipoyllysine-residue succinyltransferase] S-succinyldihydrolipoyllysine (R02570, EC 2.3.1.61). Catalysed by 2-oxoglutarate dehydrogenase E2 component (dihydrolipoamide succinyltransferase): 6563518, 6563732.
* Lipoyl-AMP => Enzyme N6-(lipoyl)lysine. Lipoyl-AMP + Lipoyl-carrier protein E2 <=> Enzyme N6-(lipoyl)lysine + AMP (R12450). Catalysed by lipoyltransferase 1: Lipt1.

[Modules complete in this genome]
* Glycine cleavage system (M00621)
* Pyruvate oxidation, pyruvate => acetyl-CoA (M00307)
* Lipoic acid biosynthesis, eukaryotes, octanoyl-ACP => dihydrolipoyl-H (M00882)
* Lipoic acid biosynthesis, animals and bacteria, octanoyl-ACP => dihydrolipoyl-H => dihydrolipoyl-E2 (M00883)
